# HPX
Organism: Macaca mulatta

Receptors in cell-cell communication lists:
LRP1: listed by ConnectomeDB2025; inferred from the human pair; PMID 15947085